# Pantothenate and CoA biosynthesis - Flavobacterium branchiophilum
KEGG pathway fbr00770
Organism: Flavobacterium branchiophilum (Prokaryotes > Bacteria > Bacteroidota > Flavobacterium)
Derived from the reference map by orthology, which does not show that the pathway is active here.
Only part of this genome's gene assignments is listed here.
Class: Metabolism > Metabolism of cofactors and vitamins

Coenzyme A biosynthesis, pantothenate => CoA (module M00120, complete in this genome):
1) Pantothenate => D-4'-Phosphopantothenate. Reaction R03018.
2) D-4'-Phosphopantothenate => (R)-4'-Phosphopantothenoyl-L-cysteine. CTP + D-4'-Phosphopantothenate + L-Cysteine <=> CMP + Diphosphate + (R)-4'-Phosphopantothenoyl-L-cysteine (R04231, EC 6.3.2.5). Catalysed by phosphopantothenoylcysteine decarboxylase / phosphopantothenate---cysteine ligase: coaBC (FBFL15_1853).
3) (R)-4'-Phosphopantothenoyl-L-cysteine => Pantetheine 4'-phosphate. (R)-4'-Phosphopantothenoyl-L-cysteine <=> Pantetheine 4'-phosphate + CO2 (R03269, EC 4.1.1.36). Catalysed by phosphopantothenoylcysteine decarboxylase / phosphopantothenate---cysteine ligase: coaBC.
4) Pantetheine 4'-phosphate <=> Dephospho-CoA. ATP + Pantetheine 4'-phosphate <=> Diphosphate + Dephospho-CoA (R03035, EC 2.7.7.3). Catalysed by pantetheine-phosphate adenylyltransferase: coaD (FBFL15_1730).
5) Dephospho-CoA => CoA. ATP + Dephospho-CoA <=> ADP + CoA (R00130, EC 2.7.1.24). Catalysed by dephospho-CoA kinase: coaE (FBFL15_1847).

Pantothenate biosynthesis, valine/L-aspartate => pantothenate (module M00119, partly present):
1) L-Valine <=> 3-Methyl-2-oxobutanoic acid. L-Valine + 2-Oxoglutarate <=> 3-Methyl-2-oxobutanoic acid + L-Glutamate (R01214, EC 2.6.1.42). Catalysed by branched-chain amino acid aminotransferase: FBFL15_1499, FBFL15_2271.
2) 3-Methyl-2-oxobutanoic acid => 2-Dehydropantoate. 5,10-Methylenetetrahydrofolate + 3-Methyl-2-oxobutanoic acid + H2O <=> Tetrahydrofolate + 2-Dehydropantoate (R01226, EC 2.1.2.11). Catalysed by 3-methyl-2-oxobutanoate hydroxymethyltransferase: panB (FBFL15_1536).
3) 2-Dehydropantoate <=> (R)-Pantoate. Reaction R02472.
4) New starting compound: L-Aspartate => beta-Alanine. L-Aspartate <=> beta-Alanine + CO2 (R00489, EC 4.1.1.11). Catalysed by aspartate 1-decarboxylase: panD (FBFL15_0297).
5) (R)-Pantoate + beta-Alanine => Pantothenate. ATP + (R)-Pantoate + beta-Alanine <=> AMP + Diphosphate + Pantothenate (R02473, EC 6.3.2.1). Catalysed by pantoate--beta-alanine ligase: panC (FBFL15_0296).

Further reactions:
* 3-Aminopropanal => beta-Alanine. 3-Aminopropanal + NAD+ + H2O <=> beta-Alanine + NADH + H+ (R00904, EC 1.2.1.3). Catalysed by aldehyde dehydrogenase (NAD+): aldH (FBFL15_1538).
* Pyruvate => (S)-2-Acetolactate. (S)-2-Acetolactate + CO2 <=> 2 Pyruvate (R00226, EC 2.2.1.6). Catalysed by acetolactate synthase I/II/III large subunit: ilvB (FBFL15_0832); acetolactate synthase I/III small subunit: ilvH (FBFL15_0831).
* (S)-2-Acetolactate => (R)-2,3-Dihydroxy-3-methylbutanoate. (R)-2,3-Dihydroxy-3-methylbutanoate + NADP+ <=> (S)-2-Acetolactate + NADPH + H+ (R04439, EC 1.1.1.86). Catalysed by ketol-acid reductoisomerase: ilvC (FBFL15_1346).
* (R)-2,3-Dihydroxy-3-methylbutanoate => 3-Methyl-2-oxobutanoic acid. (R)-2,3-Dihydroxy-3-methylbutanoate <=> 3-Methyl-2-oxobutanoic acid + H2O (R04441, EC 4.2.1.9). Catalysed by dihydroxy-acid dehydratase: ilvD (FBFL15_0833).

Modules complete in this genome:
* Valine/isoleucine biosynthesis, pyruvate => valine / 2-oxobutanoate => isoleucine (M00019)
* Coenzyme A biosynthesis, pantothenate => CoA (M00120)
